A KEGG organism pathway
Organism: Martes martes (European pine marten)
Derived from the reference map by orthology, which does not show that the pathway is active here.
Only part of this genome's gene assignments is listed here.

[Reactions]
Dihydrofolate <=> Tetrahydrofolate. Tetrahydrofolate + NAD+ <=> Dihydrofolate + NADH + H+ (R00936, EC 1.5.1.3). Catalysed by dihydrofolate reductase: DHFR (308343605).
Dihydrofolate <=> Tetrahydrofolate. Tetrahydrofolate + NADP+ <=> Dihydrofolate + NADPH + H+ (R00939, EC 1.5.1.3). Catalysed by dihydrofolate reductase: DHFR.
6-Pyruvoyltetrahydropterin => Tetrahydrobiopterin. Tetrahydrobiopterin + 2 NADP+ <=> 6-Pyruvoyltetrahydropterin + 2 NADPH + 2 H+ (R08208, EC 1.1.1.153). Catalysed by sepiapterin reductase: SPR (308348858).
Precursor Z => Molybdopterin. Precursor Z + 2 Thiocarboxy-[sulfur-carrier protein] <=> Molybdopterin + 2 Sulfur-carrier protein (R09395, EC 2.8.1.12). Catalysed by molybdopterin synthase catalytic subunit: MOCS2 (308342955).
Dihydrofolate <=> Folate. Dihydrofolate + NAD+ <=> Folate + NADH + H+ (R02235, EC 1.5.1.3). Catalysed by dihydrofolate reductase: DHFR.
Folate => Tetrahydrofolate. Tetrahydrofolate + 2 NAD+ <=> Folate + 2 NADH + 2 H+ (R00937, EC 1.5.1.3). Catalysed by dihydrofolate reductase: DHFR.
Folate => Tetrahydrofolate. Tetrahydrofolate + 2 NADP+ <=> Folate + 2 NADPH + 2 H+ (R00940, EC 1.5.1.3). Catalysed by dihydrofolate reductase: DHFR.
Dihydrofolate <=> Folate. Dihydrofolate + NADP+ <=> Folate + NADPH + H+ (R02236, EC 1.5.1.3). Catalysed by dihydrofolate reductase: DHFR.
6-Pyruvoyltetrahydropterin => 6-Lactoyl-5,6,7,8-tetrahydropterin. 6-Lactoyl-5,6,7,8-tetrahydropterin + NADP+ <=> 6-Pyruvoyltetrahydropterin + NADPH + H+ (R04285, EC 1.1.1.21). Catalysed by aldehyde reductase: LOC308352705 (308352705).
6-Lactoyl-5,6,7,8-tetrahydropterin => Tetrahydrobiopterin. Tetrahydrobiopterin + NADP+ <=> 6-Lactoyl-5,6,7,8-tetrahydropterin + NADPH + H+ (R01813, EC 1.1.1.153). Catalysed by sepiapterin reductase: SPR.
Dihydrobiopterin <=> Tetrahydrobiopterin. Dihydrobiopterin + NADH + H+ <=> Tetrahydrobiopterin + NAD+ (R01793, EC 1.5.1.34). Catalysed by dihydropteridine reductase: QDPR (308338445).
Dihydrobiopterin <=> Tetrahydrobiopterin. Dihydrobiopterin + NADPH + H+ <=> Tetrahydrobiopterin + NADP+ (R01794, EC 1.5.1.34). Catalysed by dihydropteridine reductase: QDPR.
7,8-Dihydrobiopterin => Tetrahydrobiopterin. Tetrahydrobiopterin + NADP+ <=> 7,8-Dihydrobiopterin + NADPH + H+ (R11765, EC 1.5.1.3). Catalysed by dihydrofolate reductase: DHFR.
Sepiapterin => 7,8-Dihydrobiopterin. 7,8-Dihydrobiopterin + NADP+ <=> Sepiapterin + NADPH + H+ (R02975, EC 1.1.1.153). Catalysed by sepiapterin reductase: SPR.
6-Pyruvoyltetrahydropterin => 6-(1'-Hydroxy-2'-oxopropyl)-tetrahydropterin. 6-(1'-Hydroxy-2'-oxopropyl)-tetrahydropterin + NADP+ <=> 6-Pyruvoyltetrahydropterin + NADPH + H+ (R11763, EC 1.1.1.153). Catalysed by sepiapterin reductase: SPR.
6-(1'-Hydroxy-2'-oxopropyl)-tetrahydropterin => Tetrahydrobiopterin. Tetrahydrobiopterin + NADP+ <=> 6-(1'-Hydroxy-2'-oxopropyl)-tetrahydropterin + NADPH + H+ (R11764, EC 1.1.1.21). Catalysed by aldehyde reductase: LOC308352705.
Molybdoenzyme molybdenum cofactor => Thio-molybdenum cofactor. Molybdoenzyme molybdenum cofactor + L-Cysteine + Reduced acceptor + H+ <=> Thio-molybdenum cofactor + L-Alanine + H2O + Acceptor (R11583, EC 2.8.1.9). Catalysed by molybdenum cofactor sulfurtransferase: MOCOS (308354487).
THF-polyglutamate => Tetrahydrofolate. THF-polyglutamate + (n-1) H2O <=> Tetrahydrofolate + (n-1) L-Glutamate (R04242, EC 3.4.19.9). Catalysed by gamma-glutamyl hydrolase: GGH (308342504).

This pathway is Folate biosynthesis - Martes martes (European pine marten).
KEGG pathway mmaq00790
Class: Metabolism > Metabolism of cofactors and vitamins
